A KEGG organism pathway
Organism: Bubalus bubalis (water buffalo) (Eukaryotes > Animals > Mammals > Artiodactyla)
Derived from the reference map by orthology, which does not show that the pathway is active here.

Interactions and regulation (reference wiring, genes placed by orthology):
Key: -> activation, -| inhibition, => induced expression, =| repressed expression, --- binding, -+- dissociation, ..> indirect effect, -/- lost interaction, ... state change.
AGT -> AGTR1
AGTR1 -> GNA11/102409250 [GNAQ]
GNA11/102409250 [GNAQ] -> PLCB2 group (PLCB2, PLCB1, PLCB4, PLCB3)
PLCB2 group -> D-myo-Inositol 1,4,5-trisphosphate; Diacylglycerol
PLCB2 group -| KCNK3/KCNK9 (indirect effect)
D-myo-Inositol 1,4,5-trisphosphate -> ITPR1/ITPR2/ITPR3
Diacylglycerol -> PRKCA group (PRKCA, PRKCB, PRKCG, PRKCE)
PRKCA group ..> PRKD3/PRKD1/PRKD2 (phosphorylation)
PRKD3/PRKD1/PRKD2 -> the complex of ATF1 + CREB1 group (CREB1, ATF2, ATF4, CREB3, CREB3L4, CREB3L3, CREB3L1, CREB3L2, CREB5, ATF6B, 112580290 [ATF4]) (phosphorylation)
Calcium cation -> CALML4 group (CALML4, CALM1, CALM3, CALML6, CALM2, 102393421 [CALM], 102403292 [CALM], 102405655 [CALM], 102416387 [CALM], 123466194 [CALM])
CALML4 group -> CAMK1 group (CAMK1, CAMK1G, CAMK1D, CAMK2G, CAMK2B, CAMK2A, CAMK2D, CAMK4)
CAMK1 group -> the complex of ATF1 + CREB1 group (phosphorylation)
NR4A2 => STAR
NR4A1 => STAR
CREB1 group => STAR
POMC is linked to MC2R (relation type not given)
MC2R -> GNAS/112577614 [GNAS]
GNAS/112577614 [GNAS] -> ADCY1 group (ADCY1, ADCY2, ADCY3, ADCY4, ADCY5, ADCY6, ADCY7, ADCY8, ADCY9)
ADCY1 group -> 3',5'-Cyclic AMP
3',5'-Cyclic AMP -> PRKACA/PRKACB
PRKACA/PRKACB -> the complex of ATF1 + CREB1 group (phosphorylation)
NPPA -> NPR1
NPR1 -> 3',5'-Cyclic GMP
3',5'-Cyclic GMP -> PDE2A

Genes:
ATP1B3 (102389327): sodium/potassium-transporting ATPase subunit beta-3 [K01540]
CAMK2G (102389415): calcium/calmodulin-dependent protein kinase type II subunit gamma isoform X19 [K04515; EC 2.7.11.17]
PRKD3 (102389539): serine/threonine-protein kinase D3 [K06070; EC 2.7.11.13]
LIPE (102389675): hormone-sensitive lipase isoform X1 [K07188; EC 3.1.1.79]
CAMK4 (102389738): calcium/calmodulin-dependent protein kinase type IV [K05869; EC 2.7.11.17]
PLCB2 (102389945): 1-phosphatidylinositol 4,5-bisphosphate phosphodiesterase beta-2 isoform X1 [K05858; EC 3.1.4.11]
ATP2B3 (102390342): plasma membrane calcium-transporting ATPase 3 isoform X4 [K05850; EC 7.2.2.10]
LDLR (102391004): low-density lipoprotein receptor [K12473]
ATP1B1 (102391404): sodium/potassium-transporting ATPase subunit beta-1 [K01540]
CALML4 (102391725): calmodulin-like protein 4 isoform X1 [K02183]
GNA11 (102391819): guanine nucleotide-binding protein subunit alpha-11 [K04635]
KCNJ5 (102392060): G protein-activated inward rectifier potassium channel 4 [K04999]
PRKACA (102392366): cAMP-dependent protein kinase catalytic subunit alpha isoform X1 [K04345; EC 2.7.11.11]
ATF6B (102392963): cyclic AMP-dependent transcription factor ATF-6 beta isoform X3 [K09049]
ATP1B4 (102393025): protein ATP1B4 isoform X1 [K01540]
ATF4 (102393344): cyclic AMP-dependent transcription factor ATF-4 [K04374]
102393421: calmodulin-1-like [K02183]
NR4A1 (102393496): nuclear receptor subfamily 4 group A member 1 isoform X1 [K04465]
CAMK1 (102393547): calcium/calmodulin-dependent protein kinase type 1 isoform X1 [K08794; EC 2.7.11.17]
ATP2B1 (102394074): plasma membrane calcium-transporting ATPase 1 isoform X1 [K05850; EC 7.2.2.10]
102394885: steroid 21-monooxygenase [K00513; EC 1.14.14.16]
CREB3 (102395032): cyclic AMP-responsive element-binding protein 3 [K09048]
KCNK3 (102395043): potassium channel subfamily K member 3 [K04914]
ADCY8 (102395302): adenylate cyclase type 8 isoform X3 [K08048; EC 4.6.1.1]
ATP2B4 (102395917): plasma membrane calcium-transporting ATPase 4 isoform X2 [K05850; EC 7.2.2.10]
CAMK2B (102396037): calcium/calmodulin-dependent protein kinase type II subunit beta isoform X1 [K04515; EC 2.7.11.17]
CALM1 (102396094): calmodulin-1 isoform X2 [K02183]
CACNA1G (102396837): voltage-dependent T-type calcium channel subunit alpha-1G isoform X2 [K04854]
ATP1A3 (102396896): sodium/potassium-transporting ATPase subunit alpha-3 isoform X1 [K01539; EC 7.2.2.13]
CACNA1S (102397191): voltage-dependent L-type calcium channel subunit alpha-1S isoform X1 [K04857]
PRKD1 (102397328): serine/threonine-protein kinase D1 isoform X1 [K06070; EC 2.7.11.13]
CAMK2A (102397549): calcium/calmodulin-dependent protein kinase type II subunit alpha isoform X1 [K04515; EC 2.7.11.17]
PRKCG (102397646): protein kinase C gamma type [K19663; EC 2.7.11.13]
CREB3L4 (102398301): cyclic AMP-responsive element-binding protein 3-like protein 4 isoform X2 [K09048]
ORAI1 (102398422): calcium release-activated calcium channel protein 1 [K16056]
102400151: cholesterol monooxygenase (side-chain-cleaving) [K00498; EC 1.14.15.6]
CREB3L3 (102400784): cyclic AMP-responsive element-binding protein 3-like protein 3 isoform X1 [K09048]
ATF1 (102400838): cyclic AMP-dependent transcription factor ATF-1 isoform X1 [K09053]
CREB5 (102400864): cyclic AMP-responsive element-binding protein 5 isoform X4 [K09047]
ITPR2 (102401062): inositol 1,4,5-trisphosphate receptor type 2 isoform X2 [K04959]
ATP1B2 (102401420): sodium/potassium-transporting ATPase subunit beta-2 [K01540]
CREB1 (102401906): cyclic AMP-responsive element-binding protein 1 isoform X1 [K05870]
PDE2A (102402620): cGMP-dependent 3',5'-cyclic phosphodiesterase isoform X1 [K18283; EC 3.1.4.17]
102403292: calmodulin-1-like [K02183]
DAGLA (102403583): diacylglycerol lipase-alpha [K13806; EC 3.1.1.116]
NR4A2 (102403925): nuclear receptor subfamily 4 group A member 2 isoform X1 [K08558]
ADCY9 (102404282): adenylate cyclase type 9 [K08049; EC 4.6.1.1]
ATP1A1 (102404308): sodium/potassium-transporting ATPase subunit alpha-1 [K01539; EC 7.2.2.13]
DAGLB (102404548): diacylglycerol lipase-beta isoform X3 [K13806; EC 3.1.1.116]
PRKCE (102404606): protein kinase C epsilon type isoform X1 [K18050; EC 2.7.11.13]
CACNA1D (102405249): voltage-dependent L-type calcium channel subunit alpha-1D isoform X1 [K04851]
ATP1A2 (102405290): sodium/potassium-transporting ATPase subunit alpha-2 [K01539; EC 7.2.2.13]
ADCY5 (102405387): adenylate cyclase type 5 [K08045; EC 4.6.1.1]
PRKD2 (102405550): serine/threonine-protein kinase D2 isoform X1 [K06070; EC 2.7.11.13]
102405655: calmodulin [K02183]
PLCB1 (102405830): 1-phosphatidylinositol 4,5-bisphosphate phosphodiesterase beta-1 isoform X2 [K05858; EC 3.1.4.11]
ATP1A4 (102405960): sodium/potassium-transporting ATPase subunit alpha-4 isoform X2 [K01539; EC 7.2.2.13]
CREB3L1 (102406078): cyclic AMP-responsive element-binding protein 3-like protein 1 isoform X1 [K09048]
CALM3 (102406525): calmodulin-3 [K02183]
ATP2B2 (102406795): plasma membrane calcium-transporting ATPase 2 isoform X3 [K05850; EC 7.2.2.10]
AGTR1 (102406935): type-1 angiotensin II receptor [K04166]
PRKCB (102407189): protein kinase C beta type isoform X2 [K19662; EC 2.7.11.13]
CACNA1C (102407190): voltage-dependent L-type calcium channel subunit alpha-1C isoform X9 [K04850]
KCNK9 (102407250): potassium channel subfamily K member 9 [K04919]
NPR1 (102407343): atrial natriuretic peptide receptor 1 [K12323; EC 4.6.1.2]
CACNA1F (102407399): voltage-dependent L-type calcium channel subunit alpha-1F [K04853]
ADCY6 (102407637): adenylate cyclase type 6 isoform X1 [K08046; EC 4.6.1.1]
ADCY3 (102407976): adenylate cyclase type 3 isoform X1 [K08043; EC 4.6.1.1]
ADCY4 (102408103): adenylate cyclase type 4 isoform X2 [K08044; EC 4.6.1.1]
CALML6 (102408582): LOW QUALITY PROTEIN: calmodulin-like protein 6 [K02183]
GNAS (102408597): guanine nucleotide-binding protein G(s) subunit alpha isoforms XLas isoform X1 [K04632]
CAMK1G (102408739): calcium/calmodulin-dependent protein kinase type 1G isoform X1 [K08794; EC 2.7.11.17]
102409250: guanine nucleotide-binding protein G(q) subunit alpha [K04634]
ITPR3 (102409793): inositol 1,4,5-trisphosphate receptor type 3 isoform X1 [K04960]
SCARB1 (102410016): scavenger receptor class B member 1 isoform X2 [K13885]
ADCY7 (102410456): adenylate cyclase type 7 isoform X1 [K08047; EC 4.6.1.1]
ATF2 (102410577): cyclic AMP-dependent transcription factor ATF-2 isoform X1 [K04450]
POMC (102410708): pro-opiomelanocortin [K05228]
STAR (102410810): steroidogenic acute regulatory protein, mitochondrial [K16931]
CALM2 (102410813): calmodulin-2 [K02183]
PLCB4 (102412320): 1-phosphatidylinositol 4,5-bisphosphate phosphodiesterase beta-4 isoform X3 [K05858; EC 3.1.4.11]
ITPR1 (102412452): inositol 1,4,5-trisphosphate receptor type 1 isoform X8 [K04958]
ADCY2 (102412622): adenylate cyclase type 2 [K08042; EC 4.6.1.1]
PRKACB (102413383): cAMP-dependent protein kinase catalytic subunit beta isoform X4 [K04345; EC 2.7.11.11]
102413429: 3beta-hydroxy-Delta5-steroid dehydrogenase / steroid Delta-isomerase [K00070; EC 1.1.1.145, 5.3.3.1]
PLCB3 (102413748): 1-phosphatidylinositol 4,5-bisphosphate phosphodiesterase beta-3 isoform X1 [K05858; EC 3.1.4.11]
ADCY1 (102415323): adenylate cyclase type 1 [K08041; EC 4.6.1.1]
AGT (102415383): angiotensinogen [K09821]
PRKCA (102415611): protein kinase C alpha type isoform X4 [K02677; EC 2.7.11.13]
MC2R (102415635): adrenocorticotropic hormone receptor [K04200]
CACNA1H (102415705): voltage-dependent T-type calcium channel subunit alpha-1H isoform X4 [K04855]
CAMK1D (102415997): calcium/calmodulin-dependent protein kinase type 1D isoform X3 [K08794; EC 2.7.11.17]
102416387: calmodulin [K02183]
CAMK2D (102416446): calcium/calmodulin-dependent protein kinase type II subunit delta isoform X7 [K04515; EC 2.7.11.17]
CREB3L2 (102416630): cyclic AMP-responsive element-binding protein 3-like protein 2 [K09048]
112577614: neuroendocrine secretory protein 55 [K04632]
112580290: cyclic AMP-dependent transcription factor ATF-4-like [K04374]
NPPA (123465754): natriuretic peptides A [K12334]
123466194: calmodulin-1-like [K02183]

Compounds on the reference map, across all species:
NAD+; NADH; NADPH; NADP+; AMP; Calcium cation; Diacylglycerol; Cholesterol; Arachidonate; Potassium cation; Progesterone; 3',5'-Cyclic AMP; 3',5'-Cyclic GMP; 18-Hydroxycorticosterone; D-myo-Inositol 1,4,5-trisphosphate; Sodium cation; Aldosterone; Pregnenolone; Corticosterone; 11-Deoxycorticosterone; 12(S)-HETE; 12(R)-HETE

Name of this pathway: Aldosterone synthesis and secretion - Bubalus bubalis (water buffalo)
KEGG pathway bbub04925
Class: Organismal Systems > Endocrine system

Aldosterone is a steroid hormone synthesized in and secreted from the outer layer of the adrenal cortex, the zona glomerulosa. Aldosterone plays an important role in the regulation of systemic blood pressure through the absorption of sodium and water. Angiotensin II (Ang II), potassium (K+) and adrenocorticotropin (ACTH) are the main extracellular stimuli which regulate aldosterone secretion. These physiological agonists all converge on two major intracellular signaling pathways: calcium (Ca2+) mobilization and an increase in cAMP production. The increase in cytosolic calcium levels activates calcium/calmodulin- dependent protein kinases (CaMK), and the increased cAMP levels stimulate the activity of cAMP-dependent protein kinase, or protein kinase A (PKA). The activated CaMK, and possibly PKA, activates transcription factors (NURR1 and NGF1B, CREB) to induce StAR and CYP11B2 expression, the early and late rate- limiting steps in aldosterone biosynthesis, respectively, thereby stimulating aldosterone secretion.

Related pathways:
Steroid hormone biosynthesis; Arachidonic acid metabolism; Calcium signaling pathway; cGMP-PKG signaling pathway; cAMP signaling pathway; Renin-angiotensin system; Aldosterone-regulated sodium reabsorption
